Purine nucleoside salvage in Tepiditoga spiralis

Class: Purine metabolism. Proteins placed by automatic annotation (unreviewed entries).

Other members. Genes: OSSY52_14160 (A0A7G1G592), deoD_2 (OSSY52_22150, A0A7G1G9W2)
